Methylglyoxal degradation in Salmonella enterica subsp. enterica serovar Typhimurium str. 14028S

Class: Secondary metabolite metabolism. Proteins placed by automatic annotation (unreviewed entries).

Sub-pathway: (R)-lactate from methylglyoxal
Step 1 of 2: lactoylglutathione lyase (EC 4.4.1.5). Genes: gloA (STM14_1733, A0A0F6B127)
  (R)-S-lactoylglutathione = methylglyoxal + glutathione [RHEA:19069]
Step 2 of 2: hydroxyacylglutathione hydrolase (EC 3.1.2.6). Genes: gloB (STM14_0306, A0A0F6AX61)
  an S-(2-hydroxyacyl)glutathione + H2O = a 2-hydroxy carboxylate + glutathione + H(+) [RHEA:21864]
